Heme O biosynthesis in Paenibacillus antri

Class: Porphyrin-containing compound metabolism. Proteins placed by automatic annotation (unreviewed entries).

Sub-pathway: heme O from protoheme
Step 1 of 1: heme o synthase (EC 2.5.1.141). Genes: cyoE (FE782_03505, A0A5R9GA82)
  heme b + (2E,6E)-farnesyl diphosphate + H2O = Fe(II)-heme o + diphosphate [RHEA:28070]
